One subsystem of ecModel_batch (Yeast-Species-GEMs, ec_Dekkera_bruxellensis_GEM), a genome-scale metabolic model of Brettanomyces bruxellensis: 10 reactions and 2 genes.

1. fatty acyl-CoA transport via ABC system (C12:0)
   ATP [cytoplasm] + H2O [cytoplasm] + lauroyl-CoA [cytoplasm] => ADP [cytoplasm] + H+ [cytoplasm] + lauroyl-CoA [peroxisome] + phosphate [cytoplasm]
   Genes: PXA2 [A0A3F2Y256_DEKBR] and PXA1 [Dekkera_bruxellensis@Seq_2652]

2. fatty acyl-CoA transport via ABC system (C14:0)
   ATP [cytoplasm] + H2O [cytoplasm] + myristoyl-CoA [cytoplasm] => ADP [cytoplasm] + H+ [cytoplasm] + myristoyl-CoA [peroxisome] + phosphate [cytoplasm]
   Genes: PXA2 [A0A3F2Y256_DEKBR] and PXA1 [Dekkera_bruxellensis@Seq_2652]

3. fatty acyl-CoA transport via ABC system (C16:0)
   ATP [cytoplasm] + H2O [cytoplasm] + palmitoyl-CoA [cytoplasm] => ADP [cytoplasm] + H+ [cytoplasm] + palmitoyl-CoA [peroxisome] + phosphate [cytoplasm]
   Genes: PXA2 [A0A3F2Y256_DEKBR] and PXA1 [Dekkera_bruxellensis@Seq_2652]

4. fatty acyl-CoA transport via ABC system (C16:1)
   ATP [cytoplasm] + H2O [cytoplasm] + palmitoleoyl-CoA(4-) [cytoplasm] => ADP [cytoplasm] + H+ [cytoplasm] + phosphate [cytoplasm] + palmitoleoyl-CoA(4-) [peroxisome]
   Genes: PXA2 [A0A3F2Y256_DEKBR] and PXA1 [Dekkera_bruxellensis@Seq_2652]

5. fatty acyl-CoA transport via ABC system (C18:0)
   ATP [cytoplasm] + H2O [cytoplasm] + stearoyl-CoA [cytoplasm] => ADP [cytoplasm] + H+ [cytoplasm] + phosphate [cytoplasm] + stearoyl-CoA [peroxisome]
   Genes: PXA2 [A0A3F2Y256_DEKBR] and PXA1 [Dekkera_bruxellensis@Seq_2652]

6. fatty acyl-CoA transport via ABC system (C18:1)
   ATP [cytoplasm] + H2O [cytoplasm] + oleoyl-CoA [cytoplasm] => ADP [cytoplasm] + H+ [cytoplasm] + oleoyl-CoA [peroxisome] + phosphate [cytoplasm]
   Genes: PXA2 [A0A3F2Y256_DEKBR] and PXA1 [Dekkera_bruxellensis@Seq_2652]

7. fatty acyl-CoA transport via ABC system (C20:0)
   ATP [cytoplasm] + H2O [cytoplasm] + icosanoyl-CoA [cytoplasm] => ADP [cytoplasm] + H+ [cytoplasm] + phosphate [cytoplasm] + icosanoyl-CoA [peroxisome]
   Genes: PXA2 [A0A3F2Y256_DEKBR] and PXA1 [Dekkera_bruxellensis@Seq_2652]

8. fatty acyl-CoA transport via ABC system (C22:0)
   ATP [cytoplasm] + H2O [cytoplasm] + docosanoyl-CoA [cytoplasm] => ADP [cytoplasm] + H+ [cytoplasm] + phosphate [cytoplasm] + docosanoyl-CoA [peroxisome]
   Genes: PXA2 [A0A3F2Y256_DEKBR] and PXA1 [Dekkera_bruxellensis@Seq_2652]

9. fatty acyl-CoA transport via ABC system (C24:0)
   ATP [cytoplasm] + H2O [cytoplasm] + tetracosanoyl-CoA [cytoplasm] => ADP [cytoplasm] + H+ [cytoplasm] + phosphate [cytoplasm] + tetracosanoyl-CoA [peroxisome]
   Genes: PXA2 [A0A3F2Y256_DEKBR] and PXA1 [Dekkera_bruxellensis@Seq_2652]

10. fatty acyl-CoA transport via ABC system (C26:0)
   ATP [cytoplasm] + H2O [cytoplasm] + hexacosanoyl-CoA [cytoplasm] => ADP [cytoplasm] + H+ [cytoplasm] + hexacosanoyl-CoA [peroxisome] + phosphate [cytoplasm]
   Genes: PXA2 [A0A3F2Y256_DEKBR] and PXA1 [Dekkera_bruxellensis@Seq_2652]

Subsystem: ABC transporters